A KEGG organism pathway
Organism: Thermaerobacter composti (Prokaryotes > Bacteria > Clostridia > Thermaerobacter)
Derived from the reference map by orthology, which does not show that the pathway is active here.
Only part of this genome's gene assignments is listed here.

[Reactions]
- Chloroacetaldehyde => Chloroacetic acid. Chloroacetaldehyde + NAD+ + H2O <=> Chloroacetic acid + NADH + H+ (R05286, EC 1.2.1.3). Catalysed by aldehyde dehydrogenase (NAD+): Q5761_07790.
- trans-3-Chloro-2-propene-1-ol => trans-3-Chloroallyl aldehyde. trans-3-Chloro-2-propene-1-ol + NAD+ <=> trans-3-Chloroallyl aldehyde + NADH + H+ (R05233, EC 1.1.1.1). Catalysed by alcohol dehydrogenase, propanol-preferring: Q5761_11025.
- trans-3-Chloroallyl aldehyde => trans-3-Chloroacrylic acid. trans-3-Chloroallyl aldehyde + H2O <=> trans-3-Chloroacrylic acid + 2 H+ (R05237, EC 1.2.1.3). Catalysed by aldehyde dehydrogenase (NAD+): Q5761_07790.
- cis-3-Chloro-2-propene-1-ol => cis-3-Chloroallyl aldehyde. cis-3-Chloro-2-propene-1-ol + NAD+ <=> cis-3-Chloroallyl aldehyde + NADH + H+ (R05234, EC 1.1.1.1). Catalysed by alcohol dehydrogenase, propanol-preferring: Q5761_11025.
- cis-3-Chloroallyl aldehyde => cis-3-Chloroacrylic acid. cis-3-Chloroallyl aldehyde + H2O <=> cis-3-Chloroacrylic acid + 2 H+ (R05238, EC 1.2.1.3). Catalysed by aldehyde dehydrogenase (NAD+): Q5761_07790.

The pathway described above: Chloroalkane and chloroalkene degradation - Thermaerobacter composti
KEGG pathway tcp00625
Class: Metabolism > Xenobiotics biodegradation and metabolism
